# Cell cycle organisation > mitosis and meiosis > meiotic recombination > DNA strand exchange > RPA presynaptic filament assembly factor complex > component RPA3

Organism: Triticum turgidum
Source: MapMan bin assignment (PLAZA 5.0)

Genes assigned to this bin (4):
TRITD3Av1G079690, TRITD3Av1G086400, TRITD3Bv1G085760, TRITD3Bv1G089260

Identifier: 13.3.5.4.4.3
Parent bin: Cell cycle organisation > mitosis and meiosis > meiotic recombination > DNA strand exchange > RPA presynaptic filament assembly factor complex
